Glyoxylate and dicarboxylate metabolism in Sphingomonas wittichii RW1
Subsystem of EMBL GEMs Sphingomonas wittichii RW1, a genome-scale metabolic model of Sphingomonas wittichii RW1. It holds 3 reactions and 7 genes.
The model file names no subsystems; reactions are grouped by the subsystem or pathway that their identifiers have in BiGG, VMH, KEGG or MetaCyc, so a group may be only a fragment of its pathway.

1. Glycolate oxidase (GLYCTO1), EC 1.1.3.15
   Glycolate + O2 → Glyoxylate + Hydrogen peroxide  (cytosol)
   Genes: WP_012050339.1 or (WP_011951836.1 and WP_011951837.1 and WP_011951838.1)

2. Glyoxylate oxidase (GLXO1)
   Glyoxylate + H2O + NAD+ → 2 H+ + NADH + Oxalate  (cytosol)
   Genes: WP_011951550.1 or WP_011951579.1

3. Glycine oxidase (GLYO1), EC 1.4.3.19, 1.4.3.3
   Glycine + H2O + O2 → Glyoxylate + Hydrogen peroxide + Ammonium  (cytosol)
   Genes: WP_011951784.1

Genes: WP_011951550.1, WP_011951579.1, WP_012050339.1, WP_011951836.1, WP_011951837.1, WP_011951838.1, WP_011951784.1